Organism: Staphylothermus hellenicus DSM 12710, genome GCF_000092465.1 (Crenarchaeota); 5 of 15 orthologous groups of one pathway present.

- NuoB, NADH:ubiquinone oxidoreductase 20 kD subunit (chain B) or related Fe-S oxidoreductase (COG0377; EC 7.1.1.2): SHELL_RS00735 (WP_013142486.1, 179 aa)
  a ubiquinone + NADH + 5 H(+)(in) = a ubiquinol + NAD(+) + 4 H(+)(out)
- NuoD, NADH:ubiquinone oxidoreductase 49 kD subunit (chain D) (COG0649; EC 7.1.1.2): SHELL_RS00725 (WP_013142484.1, 375 aa)
  a ubiquinone + NADH + 5 H(+)(in) = a ubiquinol + NAD(+) + 4 H(+)(out)
- NuoC, NADH:ubiquinone oxidoreductase 27 kD subunit (chain C) (COG0852; EC 7.1.1.2): SHELL_RS00730 (WP_013142485.1, 184 aa)
  a ubiquinone + NADH + 5 H(+)(in) = a ubiquinol + NAD(+) + 4 H(+)(out)
- NuoH, NADH:ubiquinone oxidoreductase subunit 1 (chain H) (COG1005; EC 7.1.1.2): SHELL_RS00680 (WP_013142475.1, 330 aa)
  a ubiquinone + NADH + 5 H(+)(in) = a ubiquinol + NAD(+) + 4 H(+)(out)
- NuoI, Formate hydrogenlyase subunit 6/NADH:ubiquinone oxidoreductase 23 kD subunit (chain I) (COG1143; EC 7.1.1.2): SHELL_RS00720 (WP_013142483.1, 154 aa), SHELL_RS03885 (WP_013143102.1, 161 aa)
  a ubiquinone + NADH + 5 H(+)(in) = a ubiquinol + NAD(+) + 4 H(+)(out)
Not found in this genome: NuoK (COG0713), NuoA (COG0838), NuoJ (COG0839), NuoN (COG1007), NuoM (COG1008), NuoL (COG1009), NuoG (COG1034), NuoF (COG1894), NuoE (COG1905), NDUFA12 (COG3761)

Pathway or system: NADH dehydrogenase.
